ULK1: predicted functional interactions
Reactome functional interaction network. Organism: Homo sapiens.

ULK1 has a predicted functional interaction (classifier score) with ATG12 (0.97), ATG16L1 (0.94), ATG5 (0.96), ATG9A (0.93), GABARAP (0.95), GABARAPL1 (0.95), GABARAPL2 (0.89), HDAC6 (0.89), MAP1LC3A (0.89), MAP1LC3B (0.89), MAP1LC3C (0.92), MAPK14 (0.92), NBR1 (0.90), NEDD4 (0.89), NEDD4L (0.89), NTRK1 (0.91), PDPK1 (0.92), PINK1 (0.91), RAB1A (0.92), SQSTM1 (0.93), ULK2 (0.94), ULK3 (0.93), WIPI1 (0.89), YWHAE (0.89).